Organism: Roseateles depolymerans KCTC 42856, genome GCF_001483865.1 (Betaproteobacteria); 7 of 16 orthologous groups of one pathway present.

- RpoA, DNA-directed RNA polymerase, alpha subunit/40 kD subunit (COG0202): RD2015_RS02870 (WP_058933619.1, 330 aa)
- RpoB, DNA-directed RNA polymerase, beta subunit/140 kD subunit (COG0085): RD2015_RS02695 (WP_058933588.1, 1373 aa)
- RpoC, DNA-directed RNA polymerase, beta' subunit/160 kD subunit (COG0086): RD2015_RS02700 (WP_058933589.1, 1405 aa)
- RpoD, DNA-directed RNA polymerase, sigma subunit (sigma70/sigma32) (COG0568): RD2015_RS07845 (WP_058934412.1, 738 aa), RD2015_RS10615 (WP_232310028.1, 287 aa), RD2015_RS20395 (WP_058936481.1, 323 aa)
- RpoE, DNA-directed RNA polymerase specialized sigma subunit, sigma24 family (COG1595): RD2015_RS01635 (WP_058933409.1, 184 aa), RD2015_RS05680 (WP_058934059.1, 317 aa), RD2015_RS07125 (WP_058934297.1, 188 aa), RD2015_RS08480 (WP_058937302.1, 188 aa), RD2015_RS10875 (WP_058934892.1, 168 aa), RD2015_RS12290 (WP_232309757.1, 236 aa), RD2015_RS13550 (WP_058935346.1, 237 aa), RD2015_RS19215 (WP_058936292.1, 200 aa)
- RpoN, DNA-directed RNA polymerase specialized sigma subunit, sigma54 homolog (COG1508): RD2015_RS10295 (WP_058934797.1, 470 aa), RD2015_RS23190 (WP_058936916.1, 515 aa)
- FliA, DNA-directed RNA polymerase specialized sigma subunit (COG1191): RD2015_RS08790 (WP_058934555.1, 237 aa), RD2015_RS17545 (WP_058936014.1, 237 aa)
Not found in this genome: RpoE (COG3343), RpoEps (COG5503), RpoF (COG1460), RpoZ (COG1758), RPB5 (COG2012), RPB7 (COG1095), RPB9 (COG1594), RPB11 (COG1761), RPC10 (COG1996)

Pathway or system: RNA polymerase.
